MapMan bin: Protein biosynthesis > translation initiation
Species: Lolium perenne
Database: MapMan bin assignment (PLAZA 5.0)
Identifier: 17.4
Parent bin: Protein biosynthesis
Child terms with annotated genes: Protein biosynthesis > translation initiation > Pre-Initiation Complex (PIC) module (47); Protein biosynthesis > translation initiation > mRNA loading (10); Protein biosynthesis > translation initiation > eIF2A-eIF5B initiator tRNA carrier complex (3)

Protein biosynthesis > translation initiation > Pre-Initiation Complex (PIC) module (47):
- V3.Lp_chr6_0G1532
- V3.Lp_chr6_0G6190
- V3.Lp_chr7_0.1G8486
- V3.Lp_chr2_0G14444
- V3.Lp_chr4_0G27134
- V3.Lp_chr6_0G18082
- V3.Lp_chr1_0G16760
- V3.Lp_chr6_0G2720
- V3.Lp_chr6_0G2964
- V3.Lp_chr5_0G5530
- V3.Lp_chr5_0G6532
- V3.Lp_chr4_0G25110
- V3.Lp_chr7_0.1G8552
- V3.Lp_chr7_0.1G4988
- V3.Lp_chr4_0G9116
- V3.Lp_chr6_0G18080
- V3.Lp_chr5_0G13256
- V3.Lp_chr2_0G7602
- V3.Lp_chr4_0G14776
- V3.Lp_chr7_0.1G5544
- V3.Lp_chr2_0G17352
- V3.Lp_chr2_0G544
- V3.Lp_chr2_0G1684
- V3.Lp_chr3_0G2182
- V3.Lp_chr4_0G22444
- V3.Lp_chr3_0G5660
- V3.Lp_chr6_0G18076
- V3.Lp_chr4_0G14816
- V3.Lp_chr4_0G21082
- V3.Lp_chr1_0G5768
- V3.Lp_chr4_0G9040
- V3.Lp_chr6_0G18078
- V3.Lp_chr2_0G21636
- V3.Lp_chr6_0G15024
- V3.Lp_chr6_0G18074
- V3.Lp_chr1_0G17560
- V3.Lp_chr4_0G15686
- V3.Lp_chr2_0G10178
- V3.Lp_chr6_0G9558
- V3.Lp_chr6_0G9560
- V3.Lp_chr3_0G19080
- V3.Lp_chr6_0G20700
- V3.Lp_chr3_0G6730
- V3.Lp_chr4_0G6558
- V3.Lp_chr4_0G4644
- V3.Lp_chr1_0G18464
- V3.Lp_chr6_0G19702

Protein biosynthesis > translation initiation > mRNA loading (10):
- V3.Lp_chr2_0G15868
- V3.Lp_chr2_0G17572
- V3.Lp_chr2_0G17720
- V3.Lp_chr2_0G18630
- V3.Lp_chr2_0G7016
- V3.Lp_chr3_0G26404
- V3.Lp_chr4_0G19140
- V3.Lp_chr5_0G9172
- V3.Lp_chr5_0G9900
- V3.Lp_chr7_0.1G10596

Protein biosynthesis > translation initiation > eIF2A-eIF5B initiator tRNA carrier complex (3):
- V3.Lp_chr1_0G19806
- V3.Lp_chr2_0G11316
- V3.Lp_chr6_0G11428
